MapMan bin: Lipid metabolism > fatty acid biosynthesis > acetyl-CoA generation > plastidial pyruvate dehydrogenase complex > E1 pyruvate dehydrogenase subcomplex > subunit alpha
Species: Davidia involucrata
Database: MapMan bin assignment (PLAZA 5.0)
Identifier: 5.1.2.2.1.1
Parent bin: Lipid metabolism > fatty acid biosynthesis > acetyl-CoA generation > plastidial pyruvate dehydrogenase complex > E1 pyruvate dehydrogenase subcomplex

Genes assigned to this bin (2):
- Dinv18760
- Dinv32644
